Multi-process regulation > phosphatidylinositol and inositol phosphate system > degradation > phosphatidylinositol phospholipase C (PI-PLC)
Asparagus officinalis, MapMan bin assignment (PLAZA 5.0)

Identifier: 27.5.2.8
Parent bin: Multi-process regulation > phosphatidylinositol and inositol phosphate system > degradation

Genes assigned to this bin (7):
evm.TU.AsparagusV1_07.456.V1.1, evm.TU.AsparagusV1_07.454.V1.1, evm.TU.AsparagusV1_07.458.V1.1, evm.TU.AsparagusV1_05.526.V1.1, evm.TU.AsparagusV1_06.2014.V1.1, evm.TU.AsparagusV1_08.3427.V1.1, evm.TU.AsparagusV1_07.457.V1.1
